Organism: Petunia axillaris
Source: MapMan bin assignment (PLAZA 5.0)

Genes assigned to this bin (3):
- Peaxi162Scf00177g00115
- Peaxi162Scf00199g00923
- Peaxi162Scf00610g00120

MapMan bin: RNA processing > pre-mRNA splicing > U2-type-intron-specific major spliceosome > U4/U6 U5 small nuclear ribonucleoprotein particle (snRNP) > protein factor (USP39)
Identifier: 16.2.1.5.4
Parent bin: RNA processing > pre-mRNA splicing > U2-type-intron-specific major spliceosome > U4/U6 U5 small nuclear ribonucleoprotein particle (snRNP)
